RNA processing > RNA surveillance > exosome complex > associated co-factor activities > Nuclear Exosome Targeting (NEXT) activation complex > component ZCCHC8
Avicennia marina, MapMan bin assignment (PLAZA 5.0)

Identifier: 16.4.1.2.3.3
Parent bin: RNA processing > RNA surveillance > exosome complex > associated co-factor activities > Nuclear Exosome Targeting (NEXT) activation complex

Genes assigned to this bin (1):
- MSTRG.23826
